allantoin degradation to ureidoglycolate II (ammonia producing)

Organism: Ricinus communis
Source: CastorbeanCyc enzyme list, placed on PMN pathways by enzyme name (computationally predicted pathway/genome database)

Reactions in order:
1. (S)-(+)-allantoin [out] + H+ [out] => (S)-(+)-allantoin [in] + H+ [in] (TRANS-RXN0-444; location: inner membrane (sensu Gram-negative Bacteria))
   no enzyme is linked to this step in the database
2. (S)-(+)-allantoin + H2O => H+ + allantoate (EC 3.5.2.5; ALLANTOINASE-RXN)
   enzyme: allantoinase, encoded by 29851.T000041
3. 2 H+ + allantoate + H2O => (S)-ureidoglycine + ammonium + CO2 (EC 3.5.3.9; ALLANTOATE-DEIMINASE-RXN)
   enzyme: allantoate amidohydrolase, encoded by 27942.T000001
4. (S)-ureidoglycine + H2O => (S)-ureidoglycolate + ammonium (EC 3.5.3.26; URUR-RXN)
   enzyme: (S)-ureidoglycine aminohydrolase, encoded by 27940.T000018

Genes (3): 29851.T000041, 27942.T000001, 27940.T000018

Identifier: PWY-5698
Pathway class: Allantoin Degradation
Part of: allantoin degradation to glyoxylate II
Evidence in the reference record: experimental

Summary (from the reference record of this pathway):
Many organisms that degrade (S)-(+)-allantoin do so with the concomitant production of ammonia. There are two steps in which ammonia can form during allantoin degradation, and the first of them is the conversion of allantoate to (S)-ureidoglycolate by the enzyme allantoate amidohydrolase, which occurs via the intermediate a (-)-ureidoglycine. Other organisms can perform this conversion in a single step with production of urea (see allantoin degradation to ureidoglycolate I (urea producing)).
